Target: CDK3
Organism: Homo sapiens
Evidence: text mining, prediction, high-throughput screens or automatic expansion of pathway diagrams; not curated as such by hand
Identifier: Q00526
Protein name: Cyclin-dependent kinase 3

Text-mined or predicted regulation:
1. ATF1 (Cyclic AMP-dependent transcription factor ATF-1) induces transcription of CDK3 [ExTRI; PMID 18794154]
2. Transcription factors without a cited paper, each regulates transcription of CDK3: CEBPA [PAZAR, DoRothEA confidence D]; CTCF, HNF4A [ENCODE-proximal, PAZAR, DoRothEA confidence D]; FOXA1, RAD21, RXRA [ENCODE-proximal]; MBD1 [ReMap, DoRothEA confidence D]